CTP biosynthesis via salvage pathway in Formosa sediminum

Class: Pyrimidine metabolism. Proteins placed by automatic annotation (unreviewed entries).

Sub-pathway: CTP from cytidine
Step 1 of 3: uridine/cytidine kinase (EC 2.7.1.48). Genes: FNB79_16685 (A0A516GVK7)
  cytidine + ATP = CMP + ADP + H(+) [RHEA:24674]
  uridine + ATP = UMP + ADP + H(+) [RHEA:16825]
